L-lysine biosynthesis via DAP pathway in Clostridium tepidiprofundi DSM 19306

Class: Amino-acid biosynthesis. Proteins placed by automatic annotation (unreviewed entries).

Sub-pathway: (S)-tetrahydrodipicolinate from L-aspartate
Step 1 of 4: aspartate kinase (EC 2.7.2.4). Genes: lysC (CLTEP_01760, A0A151B7K2)
  L-aspartate + ATP = 4-phospho-L-aspartate + ADP [RHEA:23776]
Step 2 of 4: aspartate-semialdehyde dehydrogenase (EC 1.2.1.11). Genes: asd (CLTEP_05040, A0A151B700)
  L-aspartate 4-semialdehyde + phosphate + NADP(+) = 4-phospho-L-aspartate + NADPH + H(+) [RHEA:24284]
Step 3 of 4: 4-hydroxy-tetrahydrodipicolinate synthase (EC 4.3.3.7). Genes: dapA (CLTEP_05050, A0A151B6J1)
  L-aspartate 4-semialdehyde + pyruvate = (2S,4S)-4-hydroxy-2,3,4,5-tetrahydrodipicolinate + H2O + H(+) [RHEA:34171]
Step 4 of 4: 4-hydroxy-tetrahydrodipicolinate reductase (EC 1.17.1.8). Genes: dapB (CLTEP_05060, A0A151B741)
  (S)-2,3,4,5-tetrahydrodipicolinate + NAD(+) + H2O = (2S,4S)-4-hydroxy-2,3,4,5-tetrahydrodipicolinate + NADH + H(+) [RHEA:35323]
  (S)-2,3,4,5-tetrahydrodipicolinate + NADP(+) + H2O = (2S,4S)-4-hydroxy-2,3,4,5-tetrahydrodipicolinate + NADPH + H(+) [RHEA:35331]

Sub-pathway: LL-2,6-diaminopimelate from (S)-tetrahydrodipicolinate (acetylase route)
Step 1 of 3: tetrahydrodipicolinate N-acetyltransferase (EC 2.3.1.89). Genes: dapH (CLTEP_05080, A0A151B6P3)
  (S)-2,3,4,5-tetrahydrodipicolinate + acetyl-CoA + H2O = L-2-acetamido-6-oxoheptanedioate + CoA [RHEA:13085]

Sub-pathway: DL-2,6-diaminopimelate from LL-2,6-diaminopimelate
Step 1 of 1: diaminopimelate epimerase (EC 5.1.1.7). Genes: dapF (CLTEP_13690, A0A151B4G3)
  (2S,6S)-2,6-diaminopimelate = meso-2,6-diaminopimelate [RHEA:15393]
